A KEGG organism pathway
Organism: Mesoplasma melaleucae (Prokaryotes > Bacteria > Mycoplasmatota > Mesoplasma)
The steps and any description are KEGG's general ones. This genome's genes are matched to them by orthology.
Only part of this genome's gene assignments is listed here.

Genes
  dnaC (EMELA_v1c01080): replicative DNA helicase [K02314; EC 5.6.2.3]
  dnaG (EMELA_v1c03840): DNA primase [K02316; EC 2.7.7.101]
  polA (EMELA_v1c07860): DNA polymerase I [K02335; EC 2.7.7.7]
  dnaE (EMELA_v1c07870): DNA polymerase III subunit alpha [K02337; EC 2.7.7.7]
  dnaN (EMELA_v1c00020): DNA polymerase III subunit beta [K02338; EC 2.7.7.7]
  holA (EMELA_v1c05160): DNA polymerase III subunit delta [K02340; EC 2.7.7.7]
  holB (EMELA_v1c08930): DNA polymerase III subunit delta' [K02341; EC 2.7.7.7]
  dnaX (EMELA_v1c08960): DNA polymerase III subunit gamma/tau [K02343; EC 2.7.7.7]
  ssb (EMELA_v1c01050): single-strand DNA-binding protein [K03111]
  dnaB (EMELA_v1c07840): replication initiation and membrane attachment protein [K03346]
  recA (EMELA_v1c03170): recombination protein RecA [K03553]
  recD (EMELA_v1c04660): exodeoxyribonuclease V alpha subunit [K03581; EC 3.1.11.5]
  recO (EMELA_v1c03820): DNA repair protein RecO (recombination protein O) [K03584]
  pcrA (EMELA_v1c07720): ATP-dependent DNA helicase [K03657; EC 5.6.2.4]
  polC (EMELA_v1c04040): DNA polymerase III subunit alpha, Gram-positive type [K03763; EC 2.7.7.7]
  recR (EMELA_v1c08950): recombination protein RecR [K06187]
  dnaI (EMELA_v1c07830): primosomal protein DnaI [K11144]

This pathway is Homologous recombination - Mesoplasma melaleucae.
KEGG pathway eml03440
Class: Genetic Information Processing > Replication and repair

Homologous recombination (HR) is essential for the accurate repair of DNA double-strand breaks (DSBs), potentially lethal lesions. HR takes place in the late S-G2 phase of the cell cycle and involves the generation of a single-stranded region of DNA, followed by strand invasion, formation of a Holliday junction, DNA synthesis using the intact strand as a template, branch migration and resolution. It is investigated that RecA/Rad51 family proteins play a central role. The breast cancer susceptibility protein Brca2 and the RecQ helicase BLM (Bloom syndrome mutated) are tumor suppressors that maintain genome integrity, at least in part, through HR.
